Organism: Eucalyptus grandis
Source: MapMan bin assignment (PLAZA 5.0)

Genes assigned to this bin (4):
- LOC104426137 (11-beta-hydroxysteroid dehydrogenase-like 4A)
- LOC104449815 (11-beta-hydroxysteroid dehydrogenase B)
- LOC104427794 (11-beta-hydroxysteroid dehydrogenase 1A)
- LOC104416667 (11-beta-hydroxysteroid dehydrogenase A)

MapMan bin: Lipid metabolism > lipid droplet-associated activities > dehydrogenase (STEROLEOSIN/SLO/HSD)
Identifier: 5.9.4
Parent bin: Lipid metabolism > lipid droplet-associated activities
